MapMan bin: RNA processing > RNA 3'-end processing > mRNA polyadenylation > Cleavage and Polyadenylation Specificity Factor (CPSF) complex > component CPSF30/Yth1
Species: Anthoceros agrestis
Database: MapMan bin assignment (PLAZA 5.0)
Identifier: 16.3.1.2.5
Parent bin: RNA processing > RNA 3'-end processing > mRNA polyadenylation > Cleavage and Polyadenylation Specificity Factor (CPSF) complex

Genes assigned to this bin (2):
- AagrBONN_evm.TU.Sc2ySwM_362.1691
- AagrBONN_evm.TU.Sc2ySwM_228.4357
